Pathway: Pinene, camphor and geraniol degradation - Buttiauxella ferragutiae
KEGG pathway bft00907
Organism: Buttiauxella ferragutiae (Prokaryotes > Bacteria > Enterobacteria > Buttiauxella)
Projected from a reference pathway through KEGG orthologs, so not all of it need apply to this organism.
Class: Metabolism > Metabolism of terpenoids and polyketides

Reactions
7-Methyl-3-oxo-6-octenoyl-CoA => 5-Methylhex-4-enoyl-CoA. 7-Methyl-3-oxo-6-octenoyl-CoA + CoA <=> 5-Methylhex-4-enoyl-CoA + Acetyl-CoA (R08091, EC 2.3.1.16). Catalysed by acetyl-CoA acyltransferase: fadI (MNO13_06645), fadA (MNO13_23260).
(2E)-5-Methylhexa-2,4-dienoyl-CoA => 3-Hydroxy-5-methylhex-4-enoyl-CoA. (2E)-5-Methylhexa-2,4-dienoyl-CoA + H2O <=> 3-Hydroxy-5-methylhex-4-enoyl-CoA (R08093, EC 4.2.1.17). Catalysed by enoyl-CoA hydratase: MNO13_12390; 3-hydroxyacyl-CoA dehydrogenase / enoyl-CoA hydratase / 3-hydroxybutyryl-CoA epimerase: fadJ (MNO13_06650); 3-hydroxyacyl-CoA dehydrogenase / enoyl-CoA hydratase / 3-hydroxybutyryl-CoA epimerase / enoyl-CoA isomerase: fadB (MNO13_23255).
3-Hydroxy-5-methylhex-4-enoyl-CoA => 5-Methyl-3-oxo-4-hexenoyl-CoA. 3-Hydroxy-5-methylhex-4-enoyl-CoA + NAD+ <=> 5-Methyl-3-oxo-4-hexenoyl-CoA + NADH + H+ (R08094, EC 1.1.1.35). Catalysed by 3-hydroxyacyl-CoA dehydrogenase / enoyl-CoA hydratase / 3-hydroxybutyryl-CoA epimerase: fadJ; 3-hydroxyacyl-CoA dehydrogenase / enoyl-CoA hydratase / 3-hydroxybutyryl-CoA epimerase / enoyl-CoA isomerase: fadB.
5-Methyl-3-oxo-4-hexenoyl-CoA => 3-Methylcrotonyl-CoA. 5-Methyl-3-oxo-4-hexenoyl-CoA + CoA <=> 3-Methylcrotonyl-CoA + Acetyl-CoA (R08095, EC 2.3.1.16). Catalysed by acetyl-CoA acyltransferase: fadI, fadA.
cis-2-Methyl-5-isopropylhexa-2,5-dienoyl-CoA => 3-Hydroxy-2,6-dimethyl-5-methylene-heptanoyl-CoA. cis-2-Methyl-5-isopropylhexa-2,5-dienoyl-CoA + H2O <=> 3-Hydroxy-2,6-dimethyl-5-methylene-heptanoyl-CoA (R06411, EC 4.2.1.17). Catalysed by enoyl-CoA hydratase: MNO13_12390; 3-hydroxyacyl-CoA dehydrogenase / enoyl-CoA hydratase / 3-hydroxybutyryl-CoA epimerase: fadJ; 3-hydroxyacyl-CoA dehydrogenase / enoyl-CoA hydratase / 3-hydroxybutyryl-CoA epimerase / enoyl-CoA isomerase: fadB.
trans-2-Methyl-5-isopropylhexa-2,5-dienoyl-CoA => 3-Hydroxy-2,6-dimethyl-5-methylene-heptanoyl-CoA. trans-2-Methyl-5-isopropylhexa-2,5-dienoyl-CoA + H2O <=> 3-Hydroxy-2,6-dimethyl-5-methylene-heptanoyl-CoA (R06412, EC 4.2.1.17). Catalysed by enoyl-CoA hydratase: MNO13_12390; 3-hydroxyacyl-CoA dehydrogenase / enoyl-CoA hydratase / 3-hydroxybutyryl-CoA epimerase: fadJ; 3-hydroxyacyl-CoA dehydrogenase / enoyl-CoA hydratase / 3-hydroxybutyryl-CoA epimerase / enoyl-CoA isomerase: fadB.
